AGORA2 Clostridium senegalense JC122: Reactions with no subsystem
Organism: Clostridium senegalense JC122
4 reactions and 7 genes.

1. ATP synthase (four protons for one ATP), EC 3.6.3.14
   ADP [cytosol] + 4 H+ [extracellular space] + phosphate [cytosol] → ATP [cytosol] + H2O [cytosol] + 3 H+ [cytosol]
   Genes: CSGHG_RS07405 and CSGHG_RS07385 and CSGHG_RS07400 and unknown gene and CSGHG_RS07390 and unknown gene and CSGHG_RS07395 and unknown genes

2. cytochrome oxidase bd (ubiquinol-8: 2 protons), EC 1.10.3.14
   2 H+ [cytosol] + 0.5 O2 [cytosol] + Ubiquinol-8 [cytosol] → H2O [cytosol] + 2 H+ [extracellular space] + Ubiquinone-8 [cytosol]
   Genes: unknown genes and CSGHG_RS00480 and unknown genes

3. formate dehydrogenase (quinone-8: 2 protons), EC 1.1.5.6
   Formate [cytosol] + 3 H+ [cytosol] + Ubiquinone-8 [cytosol] → CO2 [cytosol] + 2 H+ [extracellular space] + Ubiquinol-8 [cytosol]
   Genes: unknown genes and CSGHG_RS11160 and unknown gene

4. bio1
   0.0079397 10-Formyltetrahydrofolate + 0.0079397 2-Demethylmenaquinone 8 + 0.0079397 5-Methyltetrahydrofolate + 0.0079397 acyl carrier protein + 0.0018061 Peptidoglycan polymer (n subunits) + 0.0079397 Adenosylcobalamin + 0.0018061 Anteisoheptadecanoyllipoteichoic acid (n=24), linked, unsubstituted + 0.0018061 Anteisoheptadecanoyllipoteichoic acid (n=24), linked, N-acetyl-D-glucosamine + 0.0018061 Anteisoheptadecanoyllipoteichoic acid (n=24), linked, D-alanine substituted + 0.0018061 Anteisoheptadecanoyllipoteichoic acid (n=24), linked, glucose substituted + 0.26756 L-alanine + 0.0079397 S-Adenosyl-L-methionine + 0.1934 L-arginine + 0.14833 L-asparagine + 0.14833 L-aspartate + 41.2914 ATP + 0.0079397 calcium(2+) + 0.0079397 Chloride + 0.0085871 cardiolipin (tetraoctadecanoyl, n-C18:0) + 0.0085871 cardiolipin (14-methyl-hexadecanoyl, anteiso-C17) + 0.0085871 cardiolipin (15-methyl-hexadecanoyl, iso-C17) + 0.0079397 CoA + 0.0079397 Co2+ + 0.026124 CTP + 0.0079397 Cu2+ + 0.056954 L-cysteine + 0.01938 dATP + 0.0074994 dCTP + 0.0074994 dGTP + DNA replication + 0.01938 dTTP + 0.0079397 FAD + 0.0079397 Fe2+ + 0.0079397 Fe3+ + 0.261 L-glutamine + 0.261 L-glutamate + 0.40933 Glycine + 0.0018061 glycerol teichoic acid (n=45), linked, unsubstituted + 0.0018061 glycerol teichoic acid (n=45), linked, D-ala substituted + 0.0018061 glycerol teichoic acid (n=45), linked, glucose substituted + 0.0079397 Reduced glutathione + 0.042403 GTP + 41.257 H+ + 0.081948 L-histidine + 0.0018061 Isoheptadecanoyllipoteichoic acid (n=24), linked, unsubstituted + 0.0018061 Isoheptadecanoyllipoteichoic acid (n=24), linked, N-acetyl-D-glucosamine + 0.0018061 Isoheptadecanoyllipoteichoic acid (n=24), linked, D-alanine substituted + 0.0018061 Isoheptadecanoyllipoteichoic acid (n=24), linked, glucose substituted + 0.27043 L-isoleucine + 0.0079397 potassium + 0.34746 L-leucine + 0.3237 L-lysine + 0.1135 L-methionine + 0.0079397 magnesium + 0.0079397 Mn2+ + 0.0079397 Menaquinone 8 + 0.0079397 NAD+ + 0.0079397 NADP+ + 0.0085871 phosphatidylethanolamine (dioctadecanoyl, n-C18:0) + 0.0085871 Phosphatidylethanolamine (14-methyl-hexadecanoyl, anteiso-C17) + 0.0085871 Phosphatidylethanolamine (15-methyl-hexadecanoyl, iso-C17) + 0.0085871 Phosphatidylglycerol (dioctadecanoyl, n-C18:0) + 0.0085871 Phosphatidylglycerol (14-methyl-hexadecanoyl, anteiso-C17) + 0.0085871 Phosphatidylglycerol (15-methyl-hexadecanoyl, iso-C17) + 0.17619 L-phenylalanine + 0.0079397 Protoheme + 0.16103 L-proline + Protein biosynthesis + 0.0079397 Putrescine + 0.0079397 Pyridoxal 5-phosphate + 0.0079397 Ubiquinone-8 + 0.0079397 Riboflavin + RNA transcription + 0.21675 L-serine + 0.0079397 Siroheme + 0.0079397 sulfate + 0.0079397 Spermidine + 0.0018061 Stearoyllipoteichoic acid (n=24), linked, unsubstituted + 0.0018061 Stearoyllipoteichoic acid (n=24), linked, N-acetyl-D-glucosamine + 0.0018061 Stearoyllipoteichoic acid (n=24), linked, D-alanine substituted + 0.0018061 Stearoyllipoteichoic acid (n=24), linked, glucose substituted + 0.0018061 minor teichoic acid (acetylgalactosamine glucose phosphate, n=30) + 0.001806 teichuronic acid (GlcA + GalNac, 45 repeating unit) + 0.0079397 5,6,7,8-Tetrahydrofolate + 0.0079397 Thiamine diphosphate + 0.18684 L-threonine + 0.054496 L-tryptophan + 0.11104 L-tyrosine + 0.0018061 Undecaprenyl diphosphate + 0.001806 UDP-D-glucuronate + 0.028225 UTP + 0.30772 L-valine + 0.0079397 Zinc → 0.0072242 Peptidoglycan polymer (n-1 subunits) + 41.257 ADP + 0.0079397 apoprotein + Produced biomass + 0.0079397 Cobinamide + 0.0079397 5,6-Dimethylbenzimidazole + 45.354 H2O + 41.2491 phosphate + 0.18491 Diphosphate  (cytosol)